A KEGG organism pathway
Organism: Microbacterium betulae (Prokaryotes > Bacteria > Actinomycetota > Microbacterium)
Projected from a reference pathway through KEGG orthologs, so not all of it need apply to this organism.

Reaction sequence 1:
1) Acetyl-CoA + Oxaloacetate <=> Citrate. Citrate + CoA <=> Acetyl-CoA + H2O + Oxaloacetate (R00351, EC 2.3.3.1, 2.3.3.5). Catalysed by citrate synthase: N8K70_07175, N8K70_15260, N8K70_15265; 2-methylcitrate synthase: N8K70_13870.
2) Citrate <=> Isocitrate. Citrate <=> cis-Aconitate + H2O (R01325, EC 4.2.1.3). Catalysed by aconitate hydratase A / 2-methylisocitrate dehydratase: acnA (N8K70_07620). Then: Isocitrate <=> cis-Aconitate + H2O (R01900, EC 4.2.1.3). Catalysed by aconitate hydratase A / 2-methylisocitrate dehydratase: acnA. Alternatively: Citrate <=> Isocitrate (R01324, EC 4.2.1.3). Catalysed by aconitate hydratase A / 2-methylisocitrate dehydratase: acnA.
3) Isocitrate => 2-Oxoglutarate. Isocitrate + NADP+ <=> Oxalosuccinate + NADPH + H+ (R01899, EC 1.1.1.42). Catalysed by isocitrate dehydrogenase: N8K70_06405. Then: Oxalosuccinate <=> 2-Oxoglutarate + CO2 (R00268, EC 1.1.1.42). Catalysed by isocitrate dehydrogenase: N8K70_06405. Alternatively: Isocitrate + NADP+ <=> 2-Oxoglutarate + CO2 + NADPH + H+ (R00267, EC 1.1.1.42). Catalysed by isocitrate dehydrogenase: N8K70_06405.
4) 2-Oxoglutarate + Enzyme N6-(lipoyl)lysine => [Dihydrolipoyllysine-residue succinyltransferase] S-succinyldihydrolipoyllysine. 2-Oxoglutarate + Thiamin diphosphate <=> 3-Carboxy-1-hydroxypropyl-ThPP + CO2 (R00621, EC 1.2.4.2). Catalysed by multifunctional 2-oxoglutarate metabolism enzyme: N8K70_12400. Then: 3-Carboxy-1-hydroxypropyl-ThPP + Enzyme N6-(lipoyl)lysine <=> [Dihydrolipoyllysine-residue succinyltransferase] S-succinyldihydrolipoyllysine + Thiamin diphosphate (R03316, EC 1.2.4.2). Catalysed by multifunctional 2-oxoglutarate metabolism enzyme: N8K70_12400. Alternatively: 2-Oxoglutarate + Enzyme N6-(lipoyl)lysine <=> [Dihydrolipoyllysine-residue succinyltransferase] S-succinyldihydrolipoyllysine + CO2 (R01700, EC 1.2.4.2). Catalysed by multifunctional 2-oxoglutarate metabolism enzyme: N8K70_12400.
5) [Dihydrolipoyllysine-residue succinyltransferase] S-succinyldihydrolipoyllysine <=> Succinyl-CoA + Enzyme N6-(dihydrolipoyl)lysine. Succinyl-CoA + Enzyme N6-(dihydrolipoyl)lysine <=> CoA + [Dihydrolipoyllysine-residue succinyltransferase] S-succinyldihydrolipoyllysine (R02570, EC 2.3.1.61). Catalysed by multifunctional 2-oxoglutarate metabolism enzyme: N8K70_12400.
6) Enzyme N6-(dihydrolipoyl)lysine <=> Enzyme N6-(lipoyl)lysine. Enzyme N6-(dihydrolipoyl)lysine + NAD+ <=> Enzyme N6-(lipoyl)lysine + NADH + H+ (R07618, EC 1.8.1.4). Catalysed by dihydrolipoyl dehydrogenase: lpdA (N8K70_07530), lpdA (N8K70_10760).
7) Succinyl-CoA <=> Succinate. ATP + Succinate + CoA <=> ADP + Orthophosphate + Succinyl-CoA (R00405, EC 6.2.1.5). Catalysed by succinyl-CoA synthetase alpha subunit: sucD (N8K70_04730); succinyl-CoA synthetase beta subunit: sucC (N8K70_04725).
8) Succinate <=> Fumarate. Quinone + Succinate <=> Hydroquinone + Fumarate (R02164, EC 1.3.5.1). Catalysed by succinate dehydrogenase flavoprotein subunit: sdhA (N8K70_05480), N8K70_16950; succinate dehydrogenase iron-sulfur subunit: N8K70_05485; succinate dehydrogenase cytochrome b subunit: sdhC (N8K70_05470); succinate dehydrogenase membrane anchor subunit: sdhD (N8K70_05475); succinate dehydrogenase flavoprotein subunit: frdA (N8K70_06985); succinate dehydrogenase iron-sulfur subunit: N8K70_06980; succinate dehydrogenase subunit C: N8K70_06975; succinate dehydrogenase subunit D: N8K70_06970.
9) Fumarate <=> (S)-Malate. (S)-Malate <=> Fumarate + H2O (R01082, EC 4.2.1.2). Catalysed by fumarate hydratase, class II: N8K70_06860, N8K70_06990.
10) (S)-Malate => Oxaloacetate. (S)-Malate + NAD+ <=> Oxaloacetate + NADH + H+ (R00342, EC 1.1.1.37). Catalysed by malate dehydrogenase: N8K70_03405. Alternatively: (S)-Malate + Quinone <=> Oxaloacetate + Hydroquinone (R00361, EC 1.1.5.4). Catalysed by malate dehydrogenase (quinone): mqo (N8K70_05135).

Reaction sequence 2:
1) Pyruvate + Thiamin diphosphate => 2-(alpha-Hydroxyethyl)thiamine diphosphate. Pyruvate + Thiamin diphosphate <=> 2-(alpha-Hydroxyethyl)thiamine diphosphate + CO2 (R00014, EC 1.2.4.1). Catalysed by pyruvate dehydrogenase E1 component: aceE (N8K70_08610).
2) 2-(alpha-Hydroxyethyl)thiamine diphosphate + Enzyme N6-(lipoyl)lysine <=> [Dihydrolipoyllysine-residue acetyltransferase] S-acetyldihydrolipoyllysine + Thiamin diphosphate (R03270, EC 1.2.4.1). Catalysed by pyruvate dehydrogenase E1 component: aceE.
3) [Dihydrolipoyllysine-residue acetyltransferase] S-acetyldihydrolipoyllysine <=> Acetyl-CoA + Enzyme N6-(dihydrolipoyl)lysine. Acetyl-CoA + Enzyme N6-(dihydrolipoyl)lysine <=> CoA + [Dihydrolipoyllysine-residue acetyltransferase] S-acetyldihydrolipoyllysine (R02569, EC 2.3.1.12). Catalysed by pyruvate dehydrogenase E2 component (dihydrolipoyllysine-residue acetyltransferase): sucB (N8K70_07525).
- Alternative to steps 1-3: Pyruvate => Acetyl-CoA. Pyruvate + CoA + NAD+ <=> Acetyl-CoA + CO2 + NADH + H+ (R00209, EC 1.2.1.104). Catalysed by pyruvate dehydrogenase E1 component: aceE; dihydrolipoyl dehydrogenase: lpdA; pyruvate dehydrogenase E2 component (dihydrolipoyllysine-residue acetyltransferase): sucB.
4) Enzyme N6-(dihydrolipoyl)lysine <=> Enzyme N6-(lipoyl)lysine. Reaction R07618 (lpdA), as in step 6 of reaction sequence 1.

Further reactions:
- Oxaloacetate => Phosphoenolpyruvate. GTP + Oxaloacetate <=> GDP + Phosphoenolpyruvate + CO2 (R00431, EC 4.1.1.32). Catalysed by phosphoenolpyruvate carboxykinase (GTP): N8K70_03505.
- Oxaloacetate => Phosphoenolpyruvate. ITP + Oxaloacetate <=> IDP + Phosphoenolpyruvate + CO2 (R00726, EC 4.1.1.32). Catalysed by phosphoenolpyruvate carboxykinase (GTP): N8K70_03505.
- Pyruvate => Oxaloacetate. ATP + Pyruvate + HCO3- <=> ADP + Orthophosphate + Oxaloacetate (R00344, EC 6.4.1.1). Catalysed by pyruvate carboxylase: N8K70_10730.

The pathway described above: Citrate cycle (TCA cycle) - Microbacterium betulae
KEGG pathway mbet00020
Class: Metabolism > Carbohydrate metabolism

The citrate cycle (TCA cycle, Krebs cycle) is an important aerobic pathway for the final steps of the oxidation of carbohydrates and fatty acids. The cycle starts with acetyl-CoA, the activated form of acetate, derived from glycolysis and pyruvate oxidation for carbohydrates and from beta oxidation of fatty acids. The two-carbon acetyl group in acetyl-CoA is transferred to the four-carbon compound of oxaloacetate to form the six-carbon compound of citrate. In a series of reactions two carbons in citrate are oxidized to CO2 and the reaction pathway supplies NADH for use in the oxidative phosphorylation and other metabolic processes. The pathway also supplies important precursor metabolites including 2-oxoglutarate. At the end of the cycle the remaining four-carbon part is transformed back to oxaloacetate. According to the genome sequence data, many organisms seem to lack genes for the full cycle, but contain genes for specific segments.

Modules complete in this genome:
- Citrate cycle, first carbon oxidation, oxaloacetate => 2-oxoglutarate (M00010)
- Citrate cycle, second carbon oxidation, 2-oxoglutarate => oxaloacetate (M00011)
- Gluconeogenesis, oxaloacetate => fructose-6P (M00003)
- Citrate cycle (TCA cycle, Krebs cycle) (M00009)
- Pyruvate oxidation, pyruvate => acetyl-CoA (M00307)
- Methylcitrate cycle (M00982)
